A KEGG organism pathway
Organism: Sciurus carolinensis (gray squirrel) (Eukaryotes > Animals > Mammals > Rodents)
Projected from a reference pathway through KEGG orthologs, so not all of it need apply to this organism.

Interactions and regulation (reference wiring, genes placed by orthology)
Key: -> activation, -| inhibition, => induced expression, =| repressed expression, --- binding, -+- dissociation, ..> indirect effect, -/- lost interaction, ... state change.
Tlr1 --- Tlr2
Tlr2 -> Rac1/124971456 [RAC1]; the complex of Myd88 + Tollip + Tirap
Rac1/124971456 [RAC1] -> Pik3cd group (Pik3cd, Pik3cb, Pik3ca, Pik3r2, Pik3r1)
Pik3cd group -> Akt3/Akt2/Akt1 (indirect effect)
Akt3/Akt2/Akt1 -> Nfkb1/Rela (indirect effect)
Nfkb1/Rela => Tnf; Il6; Il12a/Il12b; Cxcl8/124994380 [IL8]; Ccl5; 124980480 [CCL3]/124980670 [CCL3]; 124980411 [CCL4]
Ly96 --- Tlr4
Tlr4 -> Myd88; Ticam2
Ticam2 -> Ticam1
Ticam1 -> Traf3; the complex of Traf6 + Ripk1
the complex of Traf6 + Ripk1 -> Map3k7
Map3k7 -> Ikbkb; Map2k3/Map2k6; Map2k4/Map2k7 (phosphorylation)
Ikbkb phosphorylates Nfkbia
Nfkbia -| Nfkb1/Rela
Map2k4/Map2k7 phosphorylates Mapk8/Mapk9/Mapk10
Mapk8/Mapk9/Mapk10 phosphorylates Fos/Fam228a/Jun
Fos/Fam228a/Jun => Tnf; Il6; Il12a/Il12b; Cxcl8/124994380 [IL8]; Ccl5; 124980480 [CCL3]/124980670 [CCL3]; 124980411 [CCL4]
Map2k3/Map2k6 phosphorylates Mapk12 group (Mapk12, Mapk11, Mapk14, Mapk13, 124978202 [P38])
Mapk12 group -> Fos/Fam228a/Jun
Traf3 -> the complex of Tbk1 + Ikbke
the complex of Tbk1 + Ikbke -> Irf7; Irf3 (phosphorylation)
Irf7 => 124964632 [IFNA] group (124964632 [IFNA], 124964656 [IFNA], 124964659 [IFNA], 124964665 [IFNA], 124964666 [IFNA], 124964667 [IFNA], 124964668 [IFNA], 124964675 [IFNA], 124964679 [IFNA], 124964683 [IFNA], 124964869 [IFNA]); Ifnb1 group (Ifnb1, 124963924 [IFNB], 124963958 [IFNB], 124964114 [IFNB], 124965019 [IFNB])
Irf3 => Cd40; Cd80; Cd86; Ifnb1 group; Cxcl10; Cxcl11; Cxcl9
Myd88 -> the complex of Irak1 + Irak4; Fadd
Fadd -> Casp8
the complex of Irak1 + Irak4 -> Traf6
Traf6 -> Map3k7; Irf5
Irf5 => Tnf; Il6; Il12a/Il12b; Cxcl8/124994380 [IL8]; Ccl5; 124980480 [CCL3]/124980670 [CCL3]; 124964632 [IFNA] group; Ifnb1 group
Irf5 is linked to 124980411 [CCL4] (relation type not given)
Tlr6 --- Tlr2
Cd14 -> Tlr4
the complex of Myd88 + Tirap -> Traf6
Tab1 --- Tab2; Map3k7
the complex of Ikbkb + Chuk + Ikbkg -> Nfkb1
Ripk1 -| Traf6
Map3k8 -| Nfkb1
Map3k8 phosphorylates Map2k1/Map2k2
Map2k1/Map2k2 phosphorylates Mapk3/Mapk1
Mapk3/Mapk1 -> Fos/Fam228a/Jun
Tlr9 -> Myd88
Myd88 -> Irak1
Tlr7/Tlr8 --- Myd88
Irak4 --- Traf6
Irak4 -> Irak1 (phosphorylation)
Irak1 -> Irf7 (phosphorylation)
Traf6 -> Irf7 (phosphorylation)
Spp1 -> Irf7
Chuk phosphorylates Irf7
124964632 [IFNA] group -> Ifnar1/Ifnar2
Ifnar1/Ifnar2 -> Jak1; Tyk2
Tyk2 -> the complex of Irf9 + Stat2 + Stat1
the complex of Irf9 + Stat2 + Stat1 => Cxcl10; Cxcl11
Jak1 -> the complex of Irf9 + Stat2 + Stat1
Ifnb1 group -> Ifnar1/Ifnar2
Stat1 => Cxcl9

Genes
Pik3cd (124963509): phosphatidylinositol 4,5-bisphosphate 3-kinase catalytic subunit delta isoform isoform X1 [K00922; EC 2.7.1.153]
Pik3cb (124993166): phosphatidylinositol 4,5-bisphosphate 3-kinase catalytic subunit beta isoform [K00922; EC 2.7.1.153]
Pik3ca (124993330): phosphatidylinositol 4,5-bisphosphate 3-kinase catalytic subunit alpha isoform [K00922; EC 2.7.1.153]
Ctsk (124977877): cathepsin K [K01371; EC 3.4.22.38]
Fadd (124960510): FAS-associated death domain protein [K02373]
Nfkb1 (124994613): nuclear factor NF-kappa-B p105 subunit [K02580]
Pik3r2 (124968815): phosphatidylinositol 3-kinase regulatory subunit beta [K02649]
Pik3r1 (124986648): phosphatidylinositol 3-kinase regulatory subunit alpha isoform X1 [K02649]
Ripk1 (124989445): receptor-interacting serine/threonine-protein kinase 1-like [K02861; EC 2.7.11.1]
Tnf (124988890): tumor necrosis factor superfamily, member 2 [K03156]
Cd40 (124978300): tumor necrosis factor receptor superfamily member 5-like isoform X1 [K03160]
Traf3 (124976672): TNF receptor-associated factor 3 [K03174]
Traf6 (124959952): TNF receptor-associated factor 6 [K03175; EC 2.3.2.27]
Map2k1 (124977990): dual specificity mitogen-activated protein kinase kinase 1 [K04368; EC 2.7.12.2]
Map2k2 (124969568): dual specificity mitogen-activated protein kinase kinase 2 [K04369; EC 2.7.12.2]
Mapk3 (124970294): mitogen-activated protein kinase 3 [K04371; EC 2.7.11.24]
Mapk1 (124990635): LOW QUALITY PROTEIN: mitogen-activated protein kinase 1-like [K04371; EC 2.7.11.24]
Fos (124977967): protein c-Fos [K04379]
Cd14 (124986944): monocyte differentiation antigen CD14-like [K04391]
Rac1 (124970154): ras-related C3 botulinum toxin substrate 1 isoform X1 [K04392]
124971456: ras-related C3 botulinum toxin substrate 1-like [K04392]
Casp8 (124980441): caspase-8-like isoform X1 [K04398; EC 3.4.22.61]
Tab1 (124983359): TAK1-binding protein 1 [K04403]
Tab2 (124988761): TAK1-binding protein 2 [K04404]
Map3k8 (124961556): mitogen-activated protein kinase kinase kinase 8 [K04415; EC 2.7.11.25]
Map3k7 (124988810): mitogen-activated protein kinase kinase kinase 7 isoform X1 [K04427; EC 2.7.11.25]
Map2k4 (124980435): LOW QUALITY PROTEIN: dual specificity mitogen-activated protein kinase kinase 4-like [K04430; EC 2.7.12.2]
Map2k7 (124968601): dual specificity mitogen-activated protein kinase kinase 7 isoform X1 [K04431; EC 2.7.12.2]
Map2k3 (124980599): dual specificity mitogen-activated protein kinase kinase 3 [K04432; EC 2.7.12.2]
Map2k6 (124981341): dual specificity mitogen-activated protein kinase kinase 6 isoform X1 [K04433; EC 2.7.12.2]
Mapk8 (124984745): mitogen-activated protein kinase 8 isoform X1 [K04440; EC 2.7.11.24]
Mapk9 (124986765): mitogen-activated protein kinase 9 isoform X1 [K04440; EC 2.7.11.24]
Mapk10 (124994121): mitogen-activated protein kinase 10 isoform X1 [K04440; EC 2.7.11.24]
124978202: mitogen-activated protein kinase 14-like isoform X1 [K04441; EC 2.7.11.24]
Mapk12 (124982485): mitogen-activated protein kinase 12 isoform X1 [K04441; EC 2.7.11.24]
Mapk11 (124982486): LOW QUALITY PROTEIN: mitogen-activated protein kinase 11-like [K04441; EC 2.7.11.24]
Mapk14 (124988515): mitogen-activated protein kinase 14 isoform X1 [K04441; EC 2.7.11.24]
Mapk13 (124989076): mitogen-activated protein kinase 13 [K04441; EC 2.7.11.24]
Fam228a (124963740): transcription factor AP-1 [K04448]
Jun (124991717): transcription factor AP-1 [K04448]
Akt3 (124962260): LOW QUALITY PROTEIN: RAC-gamma serine/threonine-protein kinase-like [K04456; EC 2.7.11.1]
Akt2 (124966582): RAC-beta serine/threonine-protein kinase [K04456; EC 2.7.11.1]
Akt1 (124976076): RAC-alpha serine/threonine-protein kinase [K04456; EC 2.7.11.1]
Chuk (124985256): inhibitor of nuclear factor kappa-B kinase subunit alpha isoform X1 [K04467; EC 2.7.11.10]
Irf9 (124976669): interferon regulatory factor 9 [K04693]
Myd88 (124968831): myeloid differentiation primary response protein MyD88 [K04729]
Irak1 (124972468): interleukin-1 receptor-associated kinase 1-like isoform X1 [K04730; EC 2.7.11.1]
Irak4 (124983710): interleukin-1 receptor-associated kinase 4 isoform X1 [K04733; EC 2.7.11.1]
Nfkbia (124978214): NF-kappa-B inhibitor alpha [K04734]
Rela (124960546): transcription factor p65 [K04735]
Ifnar1 (124992745): interferon alpha/beta receptor 1-like isoform X1 [K05130]
Ifnar2 (124992613): interferon alpha/beta receptor 2-like isoform X1 [K05131]
Tlr1 (124994137): toll-like receptor 1 [K05398]
Lbp (124977816): lipopolysaccharide-binding protein-like isoform X1 [K05399]
Ly96 (124983154): lymphocyte antigen 96 [K05400]
Tollip (124958207): toll-interacting protein isoform X1 [K05402]
Tirap (124960254): toll-interleukin 1 receptor (TIR) domain-containing adaptor protein [K05403]
Tlr7 (124971905): toll-like receptor 7 [K05404]
Il6 (124990183): interleukin 6 [K05405]
Il12a (124993138): interleukin 12A [K05406]
124980480: C-C motif chemokine 3 [K05408]
124980670: C-C motif chemokine 3 [K05408]
Ticam2 (124986599): TRIF-related adaptor molecule [K05409]
Tbk1 (124983333): LOW QUALITY PROTEIN: serine/threonine-protein kinase TBK1-like [K05410; EC 2.7.11.10]
Irf3 (124967322): interferon regulatory factor 3-like isoform X1 [K05411]
Cd80 (124992324): CD80 antigen [K05412]
Cd86 (124992309): T-lymphocyte activation antigen CD86-like isoform X1 [K05413]
124964632: interferon alpha [K05414]
124964656: interferon alpha [K05414]
124964659: interferon alpha [K05414]
124964665: interferon alpha [K05414]
124964666: interferon alpha [K05414]
124964667: interferon alpha [K05414]
124964668: interferon alpha [K05414]
124964675: interferon alpha [K05414]
124964679: interferon alpha [K05414]
124964683: interferon alpha [K05414]
124964869: interferon alpha [K05414]
124963924: interferon beta [K05415]
124963958: interferon beta [K05415]
124964114: interferon beta [K05415]
Ifnb1 (124964969): interferon beta [K05415]
124965019: interferon beta [K05415]
Cxcl9 (124994671): C-X-C motif chemokine 9 [K05416]
Il12b (124987404): interleukin 12B [K05425]
Ticam1 (124969552): toll-like receptor adapter molecule 1 [K05842]
Spp1 (124995123): secreted phosphoprotein 1 [K06250]
Ikbkb (124983354): inhibitor of nuclear factor kappa-B kinase subunit beta isoform X1 [K07209; EC 2.7.11.10]
Ikbkg (124971778): inhibitor of nuclear factor kappa-B kinase subunit gamma [K07210]
Ikbke (124962122): inhibitor of nuclear factor kappa-B kinase subunit epsilon isoform X1 [K07211; EC 2.7.11.10]
Irf5 (124990365): interferon regulatory factor 5 [K09446]
Irf7 (124958721): interferon regulatory factor 7 [K09447]
124994380: interleukin 8 [K10030]
Cxcl8 (124994632): interleukin 8 [K10030]
Tlr2 (124994917): toll-like receptor 2 [K10159]
Tlr4 (124964909): toll-like receptor 4 [K10160]
Tlr9 (124993221): toll-like receptor 9 [K10161]
Tlr6 (124994140): toll-like receptor 6 [K10169]
Tlr8 (124972416): toll-like receptor 8 [K10170]
Jak1 (124977081): tyrosine-protein kinase JAK1 [K11217; EC 2.7.10.2]
Tyk2 (124968696): non-receptor tyrosine-protein kinase TYK2-like isoform X1 [K11219; EC 2.7.10.2]
Stat1 (124979200): signal transducer and activator of transcription 1 [K11220]
Stat2 (124983364): signal transducer and activator of transcription 2 [K11221]
Ccl5 (124980286): C-C motif chemokine 5 [K12499]
Cxcl10 (124994809): C-X-C motif chemokine 10 [K12671]
Cxcl11 (124994953): C-X-C motif chemokine 11 [K12672]
124980411: C-C motif chemokine 4 [K12964]

Name of this pathway: Toll-like receptor signaling pathway - Sciurus carolinensis (gray squirrel)
KEGG pathway ncar04620
Class: Organismal Systems > Immune system
